Naphthalene degradation - Ectopseudomonas toyotomiensis
KEGG pathway pty00626
Organism: Ectopseudomonas toyotomiensis (Prokaryotes > Bacteria > other Gammaproteobacteria > Ectopseudomonas)
Derived from the reference map by orthology, which does not show that the pathway is active here.
Class: Metabolism > Xenobiotics biodegradation and metabolism

[Reactions]
* 1-Hydroxymethylnaphthalene => 1-Naphthaldehyde. 1-Hydroxymethylnaphthalene + NAD+ <=> 1-Naphthaldehyde + NADH + H+ (R06917, EC 1.1.1.1). Catalysed by S-(hydroxymethyl)glutathione dehydrogenase / alcohol dehydrogenase: JWV26_02085; alcohol dehydrogenase, propanol-preferring: adhP (JWV26_10775).
* (2-Naphthyl)methanol => 2-Naphthaldehyde. (2-Naphthyl)methanol + NAD+ <=> 2-Naphthaldehyde + NADH + H+ (R06927, EC 1.1.1.1). Catalysed by S-(hydroxymethyl)glutathione dehydrogenase / alcohol dehydrogenase: JWV26_02085; alcohol dehydrogenase, propanol-preferring: adhP.
